A KEGG organism pathway
Organism: Lactobacillus helveticus CNRZ32 (Prokaryotes > Bacteria > Bacilli > Lactobacillus)
Genes are placed on KEGG's reference pathway by orthology. The organism may not use every step.

## Reaction sequence 1 (genes listed for only part of it)
1) L-Aspartate => 4-Phospho-L-aspartate. ATP + L-Aspartate <=> ADP + 4-Phospho-L-aspartate (R00480, EC 2.7.2.4). Catalysed by aspartate kinase: lhe_0868.
2) 4-Phospho-L-aspartate => L-Aspartate 4-semialdehyde. L-Aspartate 4-semialdehyde + Orthophosphate + NADP+ <=> 4-Phospho-L-aspartate + NADPH + H+ (R02291, EC 1.2.1.11). Catalysed by aspartate-semialdehyde dehydrogenase: lhe_0875.
3) L-Aspartate 4-semialdehyde => (2S,4S)-4-Hydroxy-2,3,4,5-tetrahydrodipicolinate. L-Aspartate 4-semialdehyde + Pyruvate <=> (2S,4S)-4-Hydroxy-2,3,4,5-tetrahydrodipicolinate + H2O (R10147, EC 4.3.3.7). Catalysed by 4-hydroxy-tetrahydrodipicolinate synthase: dapA (lhe_0872).
4) (2S,4S)-4-Hydroxy-2,3,4,5-tetrahydrodipicolinate => 2,3,4,5-Tetrahydrodipicolinate. 2,3,4,5-Tetrahydrodipicolinate + NAD+ + H2O <=> (2S,4S)-4-Hydroxy-2,3,4,5-tetrahydrodipicolinate + NADH + H+ (R04198, EC 1.17.1.8). Catalysed by 4-hydroxy-tetrahydrodipicolinate reductase: dapB (lhe_0873). Alternatively: 2,3,4,5-Tetrahydrodipicolinate + NADP+ + H2O <=> (2S,4S)-4-Hydroxy-2,3,4,5-tetrahydrodipicolinate + NADPH + H+ (R04199, EC 1.17.1.8). Catalysed by 4-hydroxy-tetrahydrodipicolinate reductase: dapB.
5) 2,3,4,5-Tetrahydrodipicolinate => N-Acetyl-L-2-amino-6-oxopimelate. 2,3,4,5-Tetrahydrodipicolinate + Acetyl-CoA + H2O <=> N-Acetyl-L-2-amino-6-oxopimelate + CoA (R04364, EC 2.3.1.89). Catalysed by tetrahydrodipicolinate N-acetyltransferase: dapD (lhe_0870).
6) N-Acetyl-L-2-amino-6-oxopimelate => N6-Acetyl-LL-2,6-diaminoheptanedioate. Reaction R04467. No gene is listed for this step.
7) N6-Acetyl-LL-2,6-diaminoheptanedioate <=> LL-2,6-Diaminoheptanedioate. N6-Acetyl-LL-2,6-diaminoheptanedioate + H2O <=> Acetate + LL-2,6-Diaminoheptanedioate (R02733, EC 3.5.1.47). Catalysed by N-acetyldiaminopimelate deacetylase: lhe_0871.
8) LL-2,6-Diaminoheptanedioate <=> meso-2,6-Diaminoheptanedioate (R02735, EC 5.1.1.7). Catalysed by diaminopimelate epimerase: dapF (lhe_0867).
9) meso-2,6-Diaminoheptanedioate => L-Lysine. meso-2,6-Diaminoheptanedioate <=> L-Lysine + CO2 (R00451, EC 4.1.1.20). Catalysed by diaminopimelate decarboxylase: lysA (lhe_0869).

## Further reactions
* meso-2,6-Diaminoheptanedioate => UDP-N-acetylmuramoyl-L-alanyl-gamma-D-glutamyl-meso-2,6-diaminopimelate. ATP + UDP-N-acetylmuramoyl-L-alanyl-D-glutamate + meso-2,6-Diaminoheptanedioate <=> ADP + Orthophosphate + UDP-N-acetylmuramoyl-L-alanyl-gamma-D-glutamyl-meso-2,6-diaminopimelate (R02788, EC 6.3.2.13). Catalysed by UDP-N-acetylmuramoyl-L-alanyl-D-glutamate--2,6-diaminopimelate ligase: murE (lhe_0361).
* UDP-N-acetylmuramoyl-L-alanyl-gamma-D-glutamyl-meso-2,6-diaminopimelate => UDP-N-acetylmuramoyl-L-alanyl-D-glutamyl-6-carboxy-L-lysyl-D-alanyl-D-alanine. ATP + UDP-N-acetylmuramoyl-L-alanyl-gamma-D-glutamyl-meso-2,6-diaminopimelate + D-Alanyl-D-alanine <=> ADP + Orthophosphate + UDP-N-acetylmuramoyl-L-alanyl-D-glutamyl-6-carboxy-L-lysyl-D-alanyl-D-alanine (R04617, EC 6.3.2.10). Catalysed by UDP-N-acetylmuramoyl-tripeptide--D-alanyl-D-alanine ligase: lhe_1819.

This pathway is Lysine biosynthesis - Lactobacillus helveticus CNRZ32.
KEGG pathway lhv00300
Class: Metabolism > Amino acid metabolism

## Modules complete in this genome
* Lysine biosynthesis, acetyl-DAP pathway, aspartate => lysine (M00525)
